Pathway: C5-Branched dibasic acid metabolism - Hydrogenimonas thermophila
KEGG pathway htm00660
Organism: Hydrogenimonas thermophila (Prokaryotes > Bacteria > Campylobacterota > Hydrogenimonas)
Projected from a reference pathway through KEGG orthologs, so not all of it need apply to this organism.
Class: Metabolism > Carbohydrate metabolism

## Isoleucine biosynthesis, pyruvate => 2-oxobutanoate (module M00535, partly present)
(1) Pyruvate => (R)-2-Methylmalate. Reaction R07399. No gene is listed for this step.
(2) (R)-2-Methylmalate <=> 2-Methylmaleate. (R)-2-Methylmalate <=> 2-Methylmaleate + H2O (R03896, EC 4.2.1.35). Catalysed by 3-isopropylmalate/(R)-2-methylmalate dehydratase large subunit: leuC (RZR91_12185); 3-isopropylmalate/(R)-2-methylmalate dehydratase small subunit: RZR91_08935.
(3) 2-Methylmaleate <=> D-erythro-3-Methylmalate. 2-Methylmaleate + H2O <=> D-erythro-3-Methylmalate (R03898, EC 4.2.1.35). Catalysed by 3-isopropylmalate/(R)-2-methylmalate dehydratase large subunit: leuC; 3-isopropylmalate/(R)-2-methylmalate dehydratase small subunit: RZR91_08935.
(4) D-erythro-3-Methylmalate <=> 2-Oxobutanoate. 2-Oxobutanoate + CO2 + NADH + H+ <=> D-erythro-3-Methylmalate + NAD+ (R00994, EC 1.1.1.85). Catalysed by 3-isopropylmalate dehydrogenase: leuB (RZR91_08930).

## Further reactions
Pyruvate => (S)-2-Acetolactate. (S)-2-Acetolactate + CO2 <=> 2 Pyruvate (R00226, EC 2.2.1.6). Catalysed by acetolactate synthase I/II/III large subunit: RZR91_05540; acetolactate synthase I/III small subunit: ilvN (RZR91_05545).
Itaconate <=> Itaconyl-CoA. ATP + Itaconate + CoA <=> ADP + Orthophosphate + Itaconyl-CoA (R02404, EC 6.2.1.5). Catalysed by succinyl-CoA synthetase alpha subunit: sucD (RZR91_07105); succinyl-CoA synthetase beta subunit: sucC (RZR91_07110).
